Molybdopterin biosynthesis in Marilutibacter aestuarii

Class: Cofactor biosynthesis. Proteins placed by automatic annotation (unreviewed entries).

Member: molybdopterin synthase (EC 2.8.1.12). Genes: FKV25_11755 (A0A508A1Q2)
  2 [molybdopterin-synthase sulfur-carrier protein]-C-terminal-Gly-aminoethanethioate + cyclic pyranopterin phosphate + H2O = molybdopterin + 2 [molybdopterin-synthase sulfur-carrier protein]-C-terminal Gly-Gly + 2 H(+) [RHEA:26333]
Member: molybdopterin molybdotransferase (EC 2.10.1.1). Genes: FKV25_06900 (A0A508AAB4)
  adenylyl-molybdopterin + molybdate = Mo-molybdopterin + AMP + H(+) [RHEA:35047]
Member: GTP 3',8-cyclase (EC 4.1.99.22). Genes: moaA (FKV25_11770, A0A507ZZD9)
  GTP + AH2 + S-adenosyl-L-methionine = (8S)-3',8-cyclo-7,8-dihydroguanosine 5'-triphosphate + 5'-deoxyadenosine + L-methionine + A + H(+) [RHEA:49576]
Member: cyclic pyranopterin monophosphate synthase (EC 4.6.1.17). Genes: moaC (FKV25_11765, A0A507ZXC3)
  (8S)-3',8-cyclo-7,8-dihydroguanosine 5'-triphosphate = cyclic pyranopterin phosphate + diphosphate [RHEA:49580]
Other members. Genes: moaB (FKV25_03730, A0A508AQ56)
